Organism: Brassica napus
Source: MapMan bin assignment (PLAZA 5.0)

Genes assigned to this bin (6):
A06p06320, A08p34430, A09p65390, C05p07690, C08p13090, C08p49350

MapMan bin: Protein biosynthesis > translation elongation > eEF1 aminoacyl-tRNA binding factor activity > eEF1B eEF1A-GDP-recycling complex > component eEF1B-gamma
Identifier: 17.5.1.2.2
Parent bin: Protein biosynthesis > translation elongation > eEF1 aminoacyl-tRNA binding factor activity > eEF1B eEF1A-GDP-recycling complex
